A KEGG organism pathway
Organism: Kovacikia minuta (Prokaryotes > Bacteria > Cyanobacteriota > Kovacikia)
Derived from the reference map by orthology, which does not show that the pathway is active here.

[Reactions]
- L-Selenocysteine => L-Alanine + Hydrogen selenide. L-Selenocysteine + Reduced acceptor <=> Hydrogen selenide + L-Alanine + Acceptor (R03599, EC 4.4.1.16). Catalysed by cysteine desulfurase / selenocysteine lyase: K9N68_16820.
- Selenate => Adenylyl selenate. ATP + Selenate <=> Diphosphate + Adenylyl selenate (R04929, EC 2.7.7.4). Catalysed by sulfate adenylyltransferase: sat (K9N68_25850).
- Selenohomocysteine => L-Selenomethionine. Selenohomocysteine + 5-Methyltetrahydropteroyltri-L-glutamate <=> L-Selenomethionine + Tetrahydropteroyltri-L-glutamate (R09365, EC 2.1.1.13). Catalysed by 5-methyltetrahydrofolate--homocysteine methyltransferase: metH (K9N68_09765).
- L-Selenomethionine => Selenomethionyl-tRNA(Met). ATP + L-Selenomethionine + tRNA(Met) <=> AMP + Diphosphate + Selenomethionyl-tRNA(Met) (R04773, EC 6.1.1.10). Catalysed by methionyl-tRNA synthetase: metG (K9N68_31730).
- Selenite => Hydrogen selenide. Hydrogen selenide + 3 NADP+ + 3 H2O <=> Selenite + 3 NADPH + 5 H+ (R03596, EC 1.8.1.9). Catalysed by thioredoxin reductase (NADPH): trxB (K9N68_11755), K9N68_23095, K9N68_25350.
- Methylselenic acid => Methaneselenol. 2 NADPH + 2 H+ + Methylselenic acid <=> 2 NADP+ + 2 H2O + Methaneselenol (R09372, EC 1.8.1.9). Catalysed by thioredoxin reductase (NADPH): trxB, K9N68_23095, K9N68_25350.

The pathway described above: Selenocompound metabolism - Kovacikia minuta
KEGG pathway kov00450
Class: Metabolism > Metabolism of other amino acids
